Organism: Rufibacter tibetensis 1351, genome GCF_001310085.1 (Bacteroidota); 6 of 16 orthologous groups of one pathway present.

- RpoA, DNA-directed RNA polymerase, alpha subunit/40 kD subunit (COG0202): DC20_RS11745 (WP_062544003.1, 329 aa)
- RpoB, DNA-directed RNA polymerase, beta subunit/140 kD subunit (COG0085): DC20_RS11580 (WP_062543974.1, 1290 aa)
- RpoC, DNA-directed RNA polymerase, beta' subunit/160 kD subunit (COG0086): DC20_RS11585 (WP_062543975.1, 1438 aa)
- RpoD, DNA-directed RNA polymerase, sigma subunit (sigma70/sigma32) (COG0568): DC20_RS18735 (WP_048920485.1, 287 aa)
- RpoE, DNA-directed RNA polymerase specialized sigma subunit, sigma24 family (COG1595): DC20_RS00105 (WP_316934516.1, 182 aa), DC20_RS00415 (WP_062542025.1, 181 aa), DC20_RS01400 (WP_062542191.1, 171 aa), DC20_RS02485 (WP_062542377.1, 193 aa), DC20_RS04315 (WP_062542709.1, 202 aa), DC20_RS04450 (WP_062542728.1, 204 aa), DC20_RS08400 (WP_062543420.1, 172 aa), DC20_RS09220 (WP_062543568.1, 169 aa), DC20_RS10250 (WP_062543751.1, 199 aa), DC20_RS11280 (WP_245652199.1, 191 aa), DC20_RS11480 (WP_062543958.1, 198 aa), DC20_RS11885 (WP_062544025.1, 186 aa), DC20_RS13140 (WP_245652208.1, 209 aa), DC20_RS15385 (WP_062544648.1, 195 aa), DC20_RS18335 (WP_062545158.1, 179 aa), DC20_RS20255 (WP_062545513.1, 203 aa), DC20_RS21300 (WP_062545703.1, 179 aa)
- RpoN, DNA-directed RNA polymerase specialized sigma subunit, sigma54 homolog (COG1508): DC20_RS06820 (WP_062545848.1, 493 aa)
Not found in this genome: RpoE (COG3343), RpoEps (COG5503), RpoF (COG1460), RpoZ (COG1758), FliA (COG1191), RPB5 (COG2012), RPB7 (COG1095), RPB9 (COG1594), RPB11 (COG1761), RPC10 (COG1996)

Pathway or system: RNA polymerase.
